Pyridoxal 5'-phosphate salvage in Thioalkalivibrio versutus

Class: Cofactor metabolism. Proteins placed by automatic annotation (unreviewed entries).

Sub-pathway: pyridoxal 5'-phosphate from pyridoxine 5'-phosphate
Step 1 of 1: pyridoxal 5'-phosphate synthase (EC 1.4.3.5). Genes: pdxH (TVD_07395, A0A0G3G1Z1)
  pyridoxine 5'-phosphate + O2 = pyridoxal 5'-phosphate + H2O2 [RHEA:15149]
  pyridoxamine 5'-phosphate + O2 + H2O = pyridoxal 5'-phosphate + H2O2 + NH4(+) [RHEA:15817]
